Organism: Citrus clementina
Source: MapMan bin assignment (PLAZA 5.0)

TATA-box-binding component (2):
LOC18045376 LOC18046912

Component TAF15 (1):
LOC18044492

Component HAF/TAF1 (2):
Ciclev10004140m.g, LOC18033160

Component TAF2 (1):
LOC18048876

Component TAF4 (1):
LOC18041231

Component TAF7 (1):
LOC18051453

Component TAF8 (3):
LOC18039002, LOC18051891, LOC18039525

Component TAF11 (1):
LOC18051315

Component SPT3/TAF13 (2):
LOC18041857, LOC18050072

Component TAF14 (2):
- LOC18034224 (transcription initiation factor TFIID subunit 14b)
- LOC18035922 (transcription initiation factor TFIID subunit 14b)

MapMan bin: RNA biosynthesis > RNA polymerase II-dependent transcription > transcription co-activation > TFIId complex
Identifier: 15.3.4.2
Parent bin: RNA biosynthesis > RNA polymerase II-dependent transcription > transcription co-activation
Child terms with annotated genes: RNA biosynthesis > RNA polymerase II-dependent transcription > transcription co-activation > TFIId complex > TATA-box-binding component (2); RNA biosynthesis > RNA polymerase II-dependent transcription > transcription co-activation > TFIId complex > component TAF15 (1); RNA biosynthesis > RNA polymerase II-dependent transcription > transcription co-activation > TFIId complex > component HAF/TAF1 (2); RNA biosynthesis > RNA polymerase II-dependent transcription > transcription co-activation > TFIId complex > component TAF2 (1); RNA biosynthesis > RNA polymerase II-dependent transcription > transcription co-activation > TFIId complex > component TAF4 (1); RNA biosynthesis > RNA polymerase II-dependent transcription > transcription co-activation > TFIId complex > component TAF7 (1); RNA biosynthesis > RNA polymerase II-dependent transcription > transcription co-activation > TFIId complex > component TAF8 (3); RNA biosynthesis > RNA polymerase II-dependent transcription > transcription co-activation > TFIId complex > component TAF11 (1); RNA biosynthesis > RNA polymerase II-dependent transcription > transcription co-activation > TFIId complex > component SPT3/TAF13 (2); RNA biosynthesis > RNA polymerase II-dependent transcription > transcription co-activation > TFIId complex > component TAF14 (2)
